L-methionine biosynthesis via de novo pathway in Nocardioides flavescens

Class: Amino-acid biosynthesis. Proteins placed by automatic annotation (unreviewed entries).

Sub-pathway: L-homoserine from L-aspartate
Step 1 of 3: aspartate kinase (EC 2.7.2.4). Genes: GRQ65_06280 (A0A6L7EPB7)
  L-aspartate + ATP = 4-phospho-L-aspartate + ADP [RHEA:23776]
Step 2 of 3: aspartate-semialdehyde dehydrogenase (EC 1.2.1.11). Genes: asd (GRQ65_06285, A0A6L7F1Z2)
  L-aspartate 4-semialdehyde + phosphate + NADP(+) = 4-phospho-L-aspartate + NADPH + H(+) [RHEA:24284]
Step 3 of 3: homoserine dehydrogenase (EC 1.1.1.3). Genes: GRQ65_20065 (A0A6L7F3N6)
  L-homoserine + NAD(+) = L-aspartate 4-semialdehyde + NADH + H(+) [RHEA:15757]
  L-homoserine + NADP(+) = L-aspartate 4-semialdehyde + NADPH + H(+) [RHEA:15761]

Sub-pathway: L-methionine from L-homocysteine (MetH route)
Step 1 of 1: methionine synthase (EC 2.1.1.13). Genes: metH (GRQ65_04625, A0A6L7EQF3)
  (6S)-5-methyl-5,6,7,8-tetrahydrofolate + L-homocysteine = (6S)-5,6,7,8-tetrahydrofolate + L-methionine [RHEA:11172]
